Organism: Chenopodium quinoa
Source: MapMan bin assignment (MapMan store resource 546)

Genes assigned to this bin (5):
aur62000722-ra, aur62005242-ra, aur62011165-ra, aur62011475-ra, aur62013320-ra

MapMan bin: RNA biosynthesis > transcriptional regulation > transcriptional repression > transcriptional co-repressor (TPL/TPR)
Identifier: 15.5.51.1
Parent bin: RNA biosynthesis > transcriptional regulation > transcriptional repression
